Organism: Homo sapiens
Evidence: text mining, prediction, high-throughput screens or automatic expansion of pathway diagrams; not curated as such by hand

Text-mined or predicted regulation:
1. Transcription factors without a cited paper, each regulates transcription of [this gene product]: CEBPA, EGR1, ESR1, FOXA1, FOXP1, HNF4A, STAT1, TFAP2C, VDR [PAZAR, DoRothEA confidence D]; CTCF [ENCODE-proximal, PAZAR, DoRothEA confidence D]; ETS1 [HOCOMOCO, PAZAR, DoRothEA confidence C]; RAD21 [ENCODE-proximal]

Target: TRIM46
Identifier: Q7Z4K8
Protein name: Tripartite motif-containing protein 46